# Protein biosynthesis > ribosome biogenesis > large ribosomal subunit (LSU) > LSU processome > pre-60S ribosomal subunit nuclear export > NOC export complexes

Organism: Triticum aestivum
Source: MapMan bin assignment (PLAZA 5.0)

Protein biosynthesis > ribosome biogenesis > large ribosomal subunit (LSU) > LSU processome > pre-60S ribosomal subunit nuclear export > NOC export complexes > component NOC1/SWA2 (3):
- LOC123127603 (CCAAT/enhancer-binding protein zeta)
- LOC123137338 (CCAAT/enhancer-binding protein zeta)
- LOC123144705 (CCAAT/enhancer-binding protein zeta)

Protein biosynthesis > ribosome biogenesis > large ribosomal subunit (LSU) > LSU processome > pre-60S ribosomal subunit nuclear export > NOC export complexes > component NOC2 (6):
- LOC123181158 (nucleolar complex protein 2 homolog)
- LOC123122306 (nucleolar complex protein 2 homolog)
- LOC123119164 (nucleolar complex protein 2 homolog)
- LOC123110144 (nucleolar complex protein 2 homolog)
- LOC123046841 (nucleolar complex protein 2 homolog)
- LOC123102029 (nucleolar complex protein 2 homolog)

Protein biosynthesis > ribosome biogenesis > large ribosomal subunit (LSU) > LSU processome > pre-60S ribosomal subunit nuclear export > NOC export complexes > component NOC3 (5):
- LOC123102642 (nucleolar complex protein 3 homolog)
- LOC123110830 (nucleolar complex protein 3 homolog)
- LOC123119830 (nucleolar complex protein 3 homolog)
- TraesCS2A03G1075600
- TraesCS2B03G1205100

Identifier: 17.1.2.2.2.1
Parent bin: Protein biosynthesis > ribosome biogenesis > large ribosomal subunit (LSU) > LSU processome > pre-60S ribosomal subunit nuclear export
Child terms with annotated genes: Protein biosynthesis > ribosome biogenesis > large ribosomal subunit (LSU) > LSU processome > pre-60S ribosomal subunit nuclear export > NOC export complexes > component NOC1/SWA2 (3); Protein biosynthesis > ribosome biogenesis > large ribosomal subunit (LSU) > LSU processome > pre-60S ribosomal subunit nuclear export > NOC export complexes > component NOC2 (6); Protein biosynthesis > ribosome biogenesis > large ribosomal subunit (LSU) > LSU processome > pre-60S ribosomal subunit nuclear export > NOC export complexes > component NOC3 (5)
